Protein biosynthesis > translation initiation > Pre-Initiation Complex (PIC) module > eIF1 PIC assembly factor activity > assembly factor (eIF1A)
Oryza sativa Japonica Group, MapMan bin assignment (MapMan store resource 541)

Identifier: 17.3.1.1.2
Parent bin: Protein biosynthesis > translation initiation > Pre-Initiation Complex (PIC) module > eIF1 PIC assembly factor activity

Genes assigned to this bin (2):
- LOC4340958 (eukaryotic translation initiation factor 1A)
- LOC4329091 (eukaryotic translation initiation factor 1A)
